# Biotin metabolism - Bartonella australis
KEGG pathway baus00780
Organism: Bartonella australis (Prokaryotes > Bacteria > Alphaproteobacteria > Bartonella)
The steps and any description are KEGG's general ones. This genome's genes are matched to them by orthology.
Class: Metabolism > Metabolism of cofactors and vitamins

Biotin (vitamin H or vitamin B7) is the essential cofactor of biotin-dependent carboxylases, such as pyruvate carboxylase and acetyl-CoA carboxylase. Mammals cannot synthesize biotin, while in bacteria, fungi, and plants it is synthesized from pimelate thioester through different pathways. In E. coli and many organisms, pimelate thioester is derived from malonyl-ACP. The pathway starts with the methylation to malonyl-ACP methyl ester, followed by the fatty acid chain elongation cycle to form pimeloyl-ACP methyl ester, which is then demethylated to form pimeloyl-ACP. Pimeloyl-ACP is converted to biotin through the final four steps in the biotin bicyclic ring assembly, which are conserved among biotin-producing organisms. In B. subtilis, biotin is derived from pimeloyl-ACP formed by oxidative cleavage of long-chain acyl-ACPs. Some bacteria synthesize biotin from pimeloyl-CoA derived from pimelate. Biotin is covalently attached to biotin-dependent carboxylase by biotin protein ligase, also known as holocarboxylase synthase in mammals, to form an active holocarboxylase. After degradation of the biotinylated carboxylase into biocytin, it is further degraded by biotinidase to release free biotin, which is recycled in holocarboxylase synthesis. Biotin is catabolized by beta-oxidation of the valeric acid side chain or oxidation of sulfur in the heterocyclic ring.

## Pimeloyl-ACP biosynthesis, BioC-BioH pathway, malonyl-ACP => pimeloyl-ACP (module M00572, partly present)
Step 1: Malonyl-[acyl-carrier protein] => Malonyl-[acp] methyl ester. Reaction R09543. No gene is listed for this step.
Step 2: Malonyl-[acp] methyl ester => 3-Ketoglutaryl-[acp] methyl ester. Malonyl-[acp] methyl ester + Malonyl-[acyl-carrier protein] <=> 3-Ketoglutaryl-[acp] methyl ester + CO2 + Acyl-carrier protein (R10115, EC 2.3.1.179, 2.3.1.41). Catalysed by 3-oxoacyl-[acyl-carrier-protein] synthase I: fabB (BAnh1_01280); 3-oxoacyl-[acyl-carrier-protein] synthase II: fabF1 (BAnh1_04630), fabF3 (BAnh1_05750), fabF2 (BAnh1_05760).
Step 3: 3-Ketoglutaryl-[acp] methyl ester => 3-Hydroxyglutaryl-[acp] methyl ester. 3-Ketoglutaryl-[acp] methyl ester + NADPH + H+ <=> 3-Hydroxyglutaryl-[acp] methyl ester + NADP+ (R10116, EC 1.1.1.100). Catalysed by 3-oxoacyl-[acyl-carrier protein] reductase: fabG (BAnh1_04610).
Step 4: 3-Hydroxyglutaryl-[acp] methyl ester => Enoylglutaryl-[acp] methyl ester. 3-Hydroxyglutaryl-[acp] methyl ester <=> Enoylglutaryl-[acp] methyl ester + H2O (R10117, EC 4.2.1.59). Catalysed by 3-hydroxyacyl-[acyl-carrier-protein] dehydratase: fabZ (BAnh1_05500).
Step 5: Enoylglutaryl-[acp] methyl ester => Glutaryl-[acp] methyl ester. Enoylglutaryl-[acp] methyl ester + NADPH + H+ <=> Glutaryl-[acp] methyl ester + NADP+ (R10118, EC 1.3.1.10). Catalysed by enoyl-[acyl-carrier protein] reductase I: fabI1 (BAnh1_01270), fabI2 (BAnh1_03570).
Step 6: Glutaryl-[acp] methyl ester => 3-Ketopimeloyl-[acp] methyl ester. Glutaryl-[acp] methyl ester + Malonyl-[acyl-carrier protein] <=> 3-Ketopimeloyl-[acp] methyl ester + CO2 + Acyl-carrier protein (R10119, EC 2.3.1.179, 2.3.1.41). Catalysed by 3-oxoacyl-[acyl-carrier-protein] synthase I: fabB; 3-oxoacyl-[acyl-carrier-protein] synthase II: fabF1, fabF3, fabF2.
Step 7: 3-Ketopimeloyl-[acp] methyl ester => 3-Hydroxypimeloyl-[acp] methyl ester. 3-Ketopimeloyl-[acp] methyl ester + NADPH + H+ <=> 3-Hydroxypimeloyl-[acp] methyl ester + NADP+ (R10120, EC 1.1.1.100). Catalysed by 3-oxoacyl-[acyl-carrier protein] reductase: fabG.
Step 8: 3-Hydroxypimeloyl-[acp] methyl ester => Enoylpimeloyl-[acp] methyl ester. 3-Hydroxypimeloyl-[acp] methyl ester <=> Enoylpimeloyl-[acp] methyl ester + H2O (R10121, EC 4.2.1.59). Catalysed by 3-hydroxyacyl-[acyl-carrier-protein] dehydratase: fabZ.
Step 9: Enoylpimeloyl-[acp] methyl ester => Pimeloyl-[acyl-carrier protein] methyl ester. Enoylpimeloyl-[acp] methyl ester + NADPH + H+ <=> Pimeloyl-[acyl-carrier protein] methyl ester + NADP+ (R10122, EC 1.3.1.10). Catalysed by enoyl-[acyl-carrier protein] reductase I: fabI1, fabI2.
Step 10: Pimeloyl-[acyl-carrier protein] methyl ester => Pimeloyl-[acyl-carrier protein]. Reaction R09725. No gene is listed for this step.

## Further reactions
  Biotin => Biotinyl-5'-AMP. ATP + Biotin <=> Diphosphate + Biotinyl-5'-AMP (R01074, EC 6.3.4.15). Catalysed by BirA family transcriptional regulator, biotin operon repressor / biotin---[acetyl-CoA-carboxylase] ligase: birA (BAnh1_06790).
  Biotinyl-5'-AMP => Holo-[carboxylase]. Biotinyl-5'-AMP + Apo-[carboxylase] <=> AMP + Holo-[carboxylase] (R05145, EC 6.3.4.15). Catalysed by BirA family transcriptional regulator, biotin operon repressor / biotin---[acetyl-CoA-carboxylase] ligase: birA.
